# Melanoma - Equus przewalskii (Przewalski's horse)
KEGG pathway epz05218
Organism: Equus przewalskii (Przewalski's horse) (Eukaryotes > Animals > Mammals > Perissodactyla)
Derived from the reference map by orthology, which does not show that the pathway is active here.
Class: Human Diseases > Cancer: specific types

Interactions and regulation (reference wiring, genes placed by orthology)
  Key: -> activation, -| inhibition, => induced expression, =| repressed expression, --- binding, -+- dissociation, ..> indirect effect, -/- lost interaction, ... state change.
  BRAF -> MAP2K1/MAP2K2 (phosphorylation)
  MAP2K1/MAP2K2 -> MAPK3/MAPK1 (phosphorylation)
  MAPK3/MAPK1 => CCND1; CDK4
  EGF group (EGF, FGF1, FGF2, FGF4, FGF18, FGF16, FGF3, FGF22, FGF5, FGF8, FGF7, FGF20, FGF6, FGF9, FGF10, FGF17, FGF19, FGF21, FGF23, PDGFA, PDGFB, PDGFC, PDGFD, IGF1, HGF) -> EGFR group (EGFR, FGFR1, PDGFRA, IGF1R, PDGFRB, MET)
  EGFR group -> HRAS group (HRAS, KRAS, NRAS, 139085032 [KRAS])
  HRAS group -> BRAF/RAF1/ARAF; PIK3CD group (PIK3CD, PIK3CB, PIK3CA, PIK3R1, PIK3R3, PIK3R2, 103554655 [PIK3CA_B_D])
  PIK3CD group -> AKT1/AKT3/AKT2 via Phosphatidylinositol-3,4,5-trisphosphate
  AKT1/AKT3/AKT2 -| BAD
  BRAF/RAF1/ARAF -> MAP2K1/MAP2K2 (phosphorylation)
  PTEN -/- Phosphatidylinositol-3,4,5-trisphosphate
  103543573 [CDKN2A] -/- MDM2
  MDM2 -| TP53
  TP53 => CDKN1A
  CDKN1A -| the complex of CDK4/CDK6 + CCND1
  the complex of CDK4/CDK6 + CCND1 phosphorylates RB1
  NRAS -> BRAF/RAF1/ARAF; PIK3CD group
  103543573 [CDKN2A] -/- the complex of CDK4/CDK6 + CCND1
  TP53 -/- CDKN1A; GADD45B/GADD45G/GADD45A; BAX; BAK1; DDB2; POLK
  E2F1/E2F2/E2F3 -+- RB1

Genes
  PIK3CD (103549076): phosphatidylinositol-4,5-bisphosphate 3-kinase catalytic subunit delta [K00922; EC 2.7.1.153]
  PIK3CB (103550588): phosphatidylinositol 4,5-bisphosphate 3-kinase catalytic subunit beta isoform [K00922; EC 2.7.1.153]
  PIK3CA (103552150): phosphatidylinositol-4,5-bisphosphate 3-kinase catalytic subunit alpha [K00922; EC 2.7.1.153]
  103554655: phosphatidylinositol 4 [K00922; EC 2.7.1.153]
  PTEN (103561454): phosphatase and tensin homolog [K01110; EC 3.1.3.16, 3.1.3.48, 3.1.3.67]
  CDK4 (103553644): cyclin dependent kinase 4 [K02089; EC 2.7.11.22]
  CDK6 (103549196): cyclin dependent kinase 6 [K02091; EC 2.7.11.22]
  BAD (103542187): BCL2 associated agonist of cell death [K02158]
  BAX (103553312): BCL2 associated X, apoptosis regulator [K02159]
  PIK3R1 (103548220): phosphoinositide-3-kinase regulatory subunit 1 [K02649]
  PIK3R3 (103551868): phosphoinositide-3-kinase regulatory subunit 3 [K02649]
  PIK3R2 (103561550): phosphoinositide-3-kinase regulatory subunit 2 [K02649]
  HRAS (103567332): HRas proto-oncogene, GTPase [K02833]
  POLK (103563108): DNA polymerase kappa [K03511; EC 2.7.7.7]
  EGF (103543333): pro-epidermal growth factor-like [K04357]
  FGF4 (103542556): fibroblast growth factor 4-like [K04358]
  FGF18 (103542783): fibroblast growth factor 18 [K04358]
  FGF16 (103543606): fibroblast growth factor 16 [K04358]
  FGF3 (103544063): fibroblast growth factor 3 [K04358]
  FGF22 (103544754): fibroblast growth factor 22 [K04358]
  FGF5 (103549913): fibroblast growth factor 5 [K04358]
  FGF8 (103551394): fibroblast growth factor 8 [K04358]
  FGF7 (103551851): fibroblast growth factor 7 [K04358]
  FGF20 (103556855): fibroblast growth factor 20 [K04358]
  FGF6 (103557835): fibroblast growth factor 6 [K04358]
  FGF9 (103558900): fibroblast growth factor 9 [K04358]
  FGF10 (103559741): fibroblast growth factor 10 [K04358]
  FGF17 (103568034): fibroblast growth factor 17 [K04358]
  PDGFA (103555992): platelet derived growth factor subunit [K04359]
  EGFR (103560128): epidermal growth factor receptor [K04361; EC 2.7.10.1]
  FGFR1 (103560266): fibroblast growth factor receptor 1 [K04362; EC 2.7.10.1]
  PDGFRA (103552305): platelet derived growth factor receptor alpha [K04363; EC 2.7.10.1]
  BRAF (103555338): B-Raf proto-oncogene, serine/threonine kinase [K04365; EC 2.7.11.1]
  RAF1 (103554541): Raf-1 proto-oncogene, serine/threonine kinase [K04366; EC 2.7.11.1]
  MAP2K1 (103549630): mitogen-activated protein kinase kinase 1 [K04368; EC 2.7.12.2]
  MAP2K2 (103543290): dual specificity mitogen-activated protein kinase kinase 2-like [K04369; EC 2.7.12.2]
  MAPK3 (103547261): mitogen-activated protein kinase 3 [K04371; EC 2.7.11.24]
  MAPK1 (103562408): mitogen-activated protein kinase 1 [K04371; EC 2.7.11.24]
  GADD45B (103543986): growth arrest and DNA damage inducible beta [K04402]
  GADD45G (103552106): growth arrest and DNA damage inducible gamma [K04402]
  GADD45A (103564848): growth arrest and DNA damage-inducible protein GADD45 alpha-like [K04402]
  TP53 (103557703): tumor protein p53 [K04451]
  AKT1 (103540249): AKT serine/threonine kinase 1 [K04456; EC 2.7.11.1]
  AKT3 (103555421): AKT serine/threonine kinase 3 [K04456; EC 2.7.11.1]
  AKT2 (103560497): AKT serine/threonine kinase 2 [K04456; EC 2.7.11.1]
  CCND1 (103542876): G1/S-specific cyclin-D1 [K04503]
  IGF1R (103559577): insulin like growth factor 1 receptor [K05087; EC 2.7.10.1]
  PDGFRB (103549125): platelet derived growth factor receptor beta [K05089; EC 2.7.10.1]
  MET (103562070): MET proto-oncogene, receptor tyrosine kinase [K05099; EC 2.7.10.1]
  PDGFC (103547315): platelet derived growth factor [K05450]
  PDGFD (103558709): platelet derived growth factor [K05450]
  IGF1 (103549360): insulin like growth factor 1 [K05459]
  HGF (103563173): hepatocyte growth factor [K05460]
  CDH1 (103549722): cadherin 1 [K05689]
  RB1 (103549440): retinoblastoma-associated protein isoform X1 [K06618]
  E2F3 (103549781): transcription factor E2F3 isoform X3 [K06620]
  103543573: cyclin-dependent kinase inhibitor 2A [K06621]
  CDKN1A (103564535): cyclin dependent kinase inhibitor 1A [K06625]
  MDM2 (103558340): MDM2 proto-oncogene [K06643; EC 2.3.2.27]
  KRAS (103546629): KRAS proto-oncogene, GTPase [K07827]
  139085032: GTPase KRas [K07827]
  NRAS (103552675): neuroblastoma RAS viral oncogene homolog [K07828]
  ARAF (103545299): serine/threonine-protein kinase A-Raf [K08845; EC 2.7.11.1]
  E2F2 (103551301): transcription factor E2F2 isoform X1 [K09389]
  MITF (103550913): microphthalmia-associated transcription factor [K09455]
  DDB2 (103566732): damage specific DNA binding protein 2 [K10140]
  BAK1 (103544222): BCL2 antagonist/killer 1 [K14021]
  PDGFB (103565679): platelet derived growth factor subunit [K17386]
  E2F1 (103541516): transcription factor E2F1 [K17454]
  FGF1 (103550265): fibroblast growth factor 1 [K18496]
  FGF2 (139081820): fibroblast growth factor 2 [K18497]
  FGF23 (103567716): fibroblast growth factor 23 [K22428]
  FGF21 (103553325): fibroblast growth factor 21 [K22429]
  FGF19 (103542877): fibroblast growth factor 19 [K22603]
